Clusters of the STRING functional association network
Organism: Pantoea agglomerans
Each line gives the genes, then the name.

AOE38813.1, AOE39098.1, BEE12_09620, AOE41606.1, AOE41607.1, AOE41608.1, AOE41609.1, AOE41610.1, AOE41613.1, AOE41614.1, AOE41615.1, AOE41616.1, AOE41617.1, AOE41618.1, AOE41619.1, AOE41620.1, AOE41621.1, AOE41622.1, AOE41623.1, AOE41624.1, AOE41625.1, AOE41626.1, AOE41627.1, AOE41628.1, AOE41629.1, AOE41630.1, AOE41631.1, AOE41633.1, AOE41634.1, AOE41635.1, AOE41636.1, AOE41637.1, AOE41986.1, AOE41987.1, AOE41639.1 -> Mostly uncharacterized, incl. Viral process, and Ogr/Delta-like zinc finger
AOE39098.1, AOE41606.1, AOE41607.1, AOE41608.1, AOE41609.1, AOE41610.1, AOE41613.1, AOE41614.1, AOE41615.1, AOE41616.1, AOE41617.1, AOE41618.1, AOE41619.1, AOE41620.1, AOE41621.1, AOE41622.1, AOE41623.1, AOE41624.1, AOE41626.1, AOE41627.1, AOE41628.1, AOE41629.1, AOE41630.1, AOE41633.1, AOE41634.1, AOE41635.1, AOE41636.1, AOE41637.1, AOE41986.1, AOE41639.1 -> Mixed, incl. Viral process, and HUH phage replication sub-family
AOE39098.1, AOE41613.1, AOE41614.1, AOE41615.1, AOE41616.1, AOE41617.1, AOE41618.1, AOE41619.1, AOE41620.1, AOE41621.1, AOE41622.1, AOE41623.1, AOE41624.1, AOE41626.1, AOE41627.1, AOE41628.1, AOE41629.1, AOE41630.1, AOE41633.1, AOE41634.1, AOE41635.1, AOE41636.1, AOE41637.1, AOE41986.1 -> Mixed, incl. Viral process, and Host cell cytoplasm
AOE41626.1, AOE41627.1, AOE41628.1, AOE41629.1, AOE41630.1, AOE41633.1, AOE41634.1, AOE41636.1, AOE41637.1, AOE41986.1 -> Mixed, incl. Entry into host, and Sister chromatid cohesion
AOE41627.1, AOE41633.1, AOE41634.1, AOE41637.1, AOE41986.1 -> Mixed, incl. Baseplate wedge protein gp25, and Response to bacterium
AOE39098.1, AOE41615.1, AOE41616.1, AOE41617.1, AOE41618.1, AOE41619.1, AOE41620.1, AOE41622.1, AOE41623.1, AOE41624.1, AOE41635.1 -> Mixed, incl. Virion assembly, and HUH phage replication sub-family
AOE41615.1, AOE41616.1, AOE41617.1, AOE41618.1, AOE41619.1, AOE41620.1 -> Mixed, incl. Virion assembly
AOE41606.1, AOE41607.1, AOE41608.1, AOE41609.1, AOE41610.1 -> Mixed, incl. HUH phage replication sub-family, and Positive regulation of secondary metabolite biosynthetic process
AOE39902.1, AOE39903.1, AOE39904.1, AOE39905.1, AOE39906.1 -> Mixed, incl. Positive regulation of secondary metabolite biosynthetic process, and Zinc ion binding
nrdA_1, nrdB, ascD, nrdH, nrdI, nrdF, AOE41138.1 -> Mixed, incl. Ribonucleoside-diphosphate reductase complex, and Glutaredoxin
AOE41601.1, AOE41602.1, AOE41603.1, AOE41604.1, AOE41605.1 -> Mixed, incl. Protein complex oligomerization
AOE41224.1, AOE41225.1, AOE41226.1, AOE41227.1, AOE41228.1, AOE41229.1, AOE41230.1, AOE41231.1, AOE41970.1, AOE41232.1, AOE41971.1, AOE41233.1, AOE41234.1, AOE41235.1, AOE41236.1, AOE41237.1, AOE41238.1, AOE41239.1, AOE41240.1, AOE41241.1, AOE41242.1 -> Mostly uncharacterized, incl. Viral process, and Sporulation
AOE41229.1, AOE41971.1, AOE41233.1, AOE41234.1, AOE41235.1, AOE41236.1, AOE41237.1, AOE41238.1, AOE41239.1, AOE41240.1, AOE41241.1, AOE41242.1 -> Mostly uncharacterized, incl. Sporulation
AOE41971.1, AOE41235.1, AOE41236.1, AOE41237.1, AOE41238.1 -> Mixed, incl. Sporulation
AOE41227.1, AOE41228.1, AOE41230.1, AOE41231.1, AOE41970.1, AOE41232.1 -> Mostly uncharacterized, incl. Cell adhesion
AOE39942.1, AOE39943.1, AOE39944.1, AOE39945.1, AOE39946.1 -> Mixed, incl. Lysozyme activity
AOE41254.1, AOE41972.1, AOE41255.1, AOE41256.1, AOE41257.1, AOE41258.1, AOE41259.1, AOE41260.1, AOE41261.1, AOE41262.1, AOE41263.1, AOE41264.1, yhcO_2 -> Mostly uncharacterized, incl. Barstar-like superfamily, and Methyltransferase complex
AOE41259.1, AOE41260.1, AOE41261.1, AOE41262.1, AOE41263.1, AOE41264.1, yhcO_2 -> Mixed, incl. Barstar-like superfamily, and Methyltransferase complex
AOE41254.1, AOE41972.1, AOE41255.1, AOE41256.1, AOE41257.1, AOE41258.1 -> Mixed, incl. Helix-turn-helix XRE-family like proteins, and DNA replication
BEE12_08675, AOE39923.1, AOE39924.1, AOE39925.1, AOE39926.1, AOE39927.1, AOE39928.1, AOE39929.1, BEE12_08830, AOE39950.1, AOE39951.1, AOE39952.1, AOE39953.1, AOE39954.1, AOE39955.1, BEE12_08870, AOE39961.1, AOE39962.1, AOE39963.1, AOE39964.1, AOE39965.1, AOE39966.1, AOE40080.1, AOE40081.1, AOE40082.1 -> Mostly uncharacterized, incl. DNA integration, and Single-stranded DNA binding
BEE12_08675, AOE39923.1, AOE39924.1, AOE39925.1, AOE39926.1, AOE39927.1, AOE39928.1, AOE39929.1, AOE39961.1, AOE39962.1, AOE39963.1, AOE39964.1, AOE39965.1, AOE39966.1, AOE40080.1, AOE40081.1, AOE40082.1 -> Mostly uncharacterized, incl. DNA integration, and F plasmid transfer operon, TraF, protein
AOE39926.1, AOE39927.1, AOE39928.1, AOE39929.1, AOE40080.1, AOE40081.1, AOE40082.1 -> Mixed, incl. Methyltransferase domain, and Endonuclease activity
AOE39961.1, AOE39962.1, AOE39963.1, AOE39964.1, AOE39965.1, AOE39966.1 -> Mixed, incl. DNA integration, and F plasmid transfer operon, TraF, protein
AOE39950.1, AOE39951.1, AOE39952.1, AOE39953.1, AOE39954.1 -> Uncharacterized
gmk, spoT_1, trmH, recG, xanP_1, AOE39551.1 -> Mixed, incl. RelA/SpoT, and Xanthine/uracil permease
AOE39130.1, AOE39131.1, dcrB, AOE39538.1, AOE39539.1, AOE39847.1, AOE39848.1, AOE39959.1, AOE39960.1, AOE41914.1, AOE40088.1, AOE40089.1, AOE40115.1, BEE12_14780, AOE41008.1, AOE41009.1, AOE41010.1, AOE41011.1, AOE41148.1, bar, AOE41151.1, AOE41666.1 -> Mostly uncharacterized, incl. DcrB, and Protein deacylation
AOE39130.1, AOE39131.1, dcrB, AOE39538.1, AOE39539.1, AOE39847.1, AOE39848.1, BEE12_14780, AOE41008.1, AOE41009.1, AOE41010.1, AOE41011.1 -> Mixed, incl. DcrB, and Protein transmembrane transport
dcrB, AOE39538.1, AOE39539.1, AOE39847.1, AOE39848.1 -> Mixed, incl. DcrB, and Protein transmembrane transport
BEE12_14780, AOE41008.1, AOE41009.1, AOE41010.1, AOE41011.1 -> DcrB, and Signal
AOE39959.1, AOE39960.1, AOE40115.1, AOE41148.1, bar, AOE41151.1, AOE41666.1 -> Mixed, incl. Protein deacylation, and Sister chromatid cohesion
AOE39930.1, AOE39931.1, AOE39932.1, AOE39933.1, AOE39934.1, AOE39935.1, AOE39936.1, AOE39937.1, AOE39938.1, AOE39939.1 -> Mixed, incl. Protein of unknown function (DUF1493), and Acetyltransferase (GNAT) family
AOE39935.1, AOE39936.1, AOE39937.1, AOE39938.1, AOE39939.1 -> Mixed, incl. Hydrolase activity, hydrolyzing O-glycosyl compounds
yhgN_1, AOE39339.1, AOE39340.1, AOE39341.1, marC_2, AOE40076.1, AOE40077.1 -> Mixed, incl. Positive regulation of secretion, and Protein of unknown function (DUF805)
der_3, rlmN, yggS, AOE38992.1, rdgB_1, AOE38994.1, rsgA_1, nrdR, nusB, thiL_1, miaB, cmk_2, rluB, yciO, AOE41483.1 -> Mixed, incl. Elongator protein 3, MiaB family, Radical SAM, and Ribosome biogenesis
der_3, cmk_2, rluB, yciO, AOE41483.1 -> Mixed, incl. Telomere recombination, and Pseudouridine synthase, RsuA/RluB/E/F
rlmN, yggS, AOE38992.1, rdgB_1, AOE38994.1, miaB -> Elongator protein 3, MiaB family, Radical SAM, and Alanine racemase, N-terminal
cysM_1, fklB_1, fkpA, ppiC, AOE39911.1, apaH_1, apaG, ksgA, pdxA, surA, lpxH, ppiB, cysS, AOE40493.1 -> Mixed, incl. Cis-trans isomerase activity, and DNA synthesis involved in DNA repair
apaH_1, apaG, ksgA, pdxA, surA -> Mixed, incl. Cobalt ion binding, and SurA N-terminal domain
cysM_1, lpxH, ppiB, cysS, AOE40493.1 -> Mixed, incl. Cysteine synthase activity, and Peptidyl-proline modification
AOE39220.1, rimN, yhbY, rlmE, trmJ-2, ycbX_2, rlmL_1, AOE40800.1, yebS_2, pqiB, AOE40803.1, yebS_1, AOE41576.1, rsmF -> Mixed, incl. Paraquat-inducible protein A, and Mce/MlaD
